Organism: Lutimonas YSD2104, genome GCF_030503675.1 (Bacteroidota); 10 of 11 orthologous groups of one pathway present.

- IlvA, Threonine deaminase (COG1171; EC 4.3.1.19): QZH61_RS12540 (WP_302043663.1, 417 aa)
- IlvB, Acetolactate synthase large subunit (COG0028; EC 2.2.1.6): QZH61_RS12555 (WP_302043666.1, 577 aa)
- IlvH, Acetolactate synthase small subunit (COG0440; EC 2.2.1.6): QZH61_RS12550 (WP_302043665.1, 174 aa)
- IlvC, Ketol-acid reductoisomerase (COG0059; EC 1.1.1.86): QZH61_RS12545 (WP_302043664.1, 491 aa)
- IlvD, Dihydroxyacid dehydratase (COG0129; EC 4.2.1.9): QZH61_RS12560 (WP_302043667.1, 561 aa)
- LeuA, Isopropylmalate synthase (COG0119; EC 2.3.3.13): QZH61_RS05025 (WP_302045208.1, 285 aa), QZH61_RS08520 (WP_302042913.1, 506 aa), QZH61_RS12570 (WP_302043669.1, 391 aa)
- LeuC, 3-isopropylmalate dehydratase large subunit (COG0065; EC 4.2.1.33): QZH61_RS08530 (WP_302042915.1, 464 aa)
- LeuD, 3-isopropylmalate dehydratase small subunit (COG0066; EC 4.2.1.33): QZH61_RS08525 (WP_302042914.1, 198 aa)
- IlvE, Branched-chain amino acid aminotransferase (COG0115; EC 2.6.1.42): QZH61_RS01860 (WP_302044620.1, 356 aa), QZH61_RS07430 (WP_302045667.1, 278 aa)
- AspB, Alanine aminotransferase (COG0436; EC 2.6.1.2): QZH61_RS00370 (WP_302044344.1, 382 aa), QZH61_RS10340 (WP_302043255.1, 396 aa), QZH61_RS13395 (WP_302043827.1, 395 aa), QZH61_RS15555 (WP_302044241.1, 385 aa)
Not found in this genome: TyrB (COG1448)

Pathway or system: Isoleucine, leucine, valine biosynthesis.
